(R)-mevalonate degradation in Tenacibaculum caenipelagi

Class: Metabolic intermediate metabolism. Proteins placed by automatic annotation (unreviewed entries).

Sub-pathway: (S)-3-hydroxy-3-methylglutaryl-CoA from (R)-mevalonate
Step 1 of 1: hydroxymethylglutaryl-CoA reductase (EC 1.1.1.88). Genes: DFQ07_2886 (A0A4V3D2T8)
  (R)-mevalonate + 2 NAD(+) + CoA = (3S)-3-hydroxy-3-methylglutaryl-CoA + 2 NADH + 2 H(+) [RHEA:14833]
